Organism: Erigeron canadensis
Source: MapMan bin assignment (PLAZA 5.0)

Genes assigned to this bin (3):
- ECA248G2783
- ECA247G1765
- ECA238G4036

MapMan bin: Cytoskeleton organisation > microtubular network > Kinesin microtubule-based motor protein activities > motor protein (Kinesin-10)
Identifier: 20.1.3.9
Parent bin: Cytoskeleton organisation > microtubular network > Kinesin microtubule-based motor protein activities
